A KEGG organism pathway
Organism: Coriobacterium glomerans (Prokaryotes > Bacteria > Actinomycetota > Coriobacterium)
Derived from the reference map by orthology, which does not show that the pathway is active here.

Reactions:
* L-Glutamate => gamma-L-Glutamyl-L-cysteine. ATP + L-Glutamate + L-Cysteine <=> ADP + Orthophosphate + gamma-L-Glutamyl-L-cysteine (R00894, EC 6.3.2.2). Catalysed by glutamate---cysteine ligase: Corgl_1102.
* NADP+ => NADPH. 6-Phospho-D-gluconate + NADP+ <=> D-Ribulose 5-phosphate + CO2 + NADPH + H+ (R01528, EC 1.1.1.44). Catalysed by 6-phosphogluconate dehydrogenase: Corgl_1519.
* Putrescine => Spermidine. S-Adenosylmethioninamine + Putrescine <=> 5'-Methylthioadenosine + Spermidine (R01920, EC 2.5.1.16). Catalysed by spermidine synthase: Corgl_0597.
* Cadaverine => Aminopropylcadaverine. S-Adenosylmethioninamine + Cadaverine <=> 5'-Methylthioadenosine + Aminopropylcadaverine (R08359, EC 2.5.1.16). Catalysed by spermidine synthase: Corgl_0597.

Compounds on the reference map, across all species:
NADPH; NADP+; Acetyl-CoA; L-Glutamate; Glycine; Glutathione; Ascorbate; L-Ornithine; L-Cysteine; Glutathione disulfide; Putrescine; L-Amino acid; Spermidine; gamma-L-Glutamyl-L-cysteine; Spermine; RX; Cys-Gly; Cadaverine; 5-Oxoproline; Trypanothione; R-S-Glutathione; Trypanothione disulfide; Bis-gamma-glutamylcystine; (5-L-Glutamyl)-L-amino acid; Dehydroascorbate; S-Substituted L-cysteine; S-Substituted N-acetyl-L-cysteine; R-S-Cysteinylglycine; Glutathionylspermidine; Glutathionylspermine; Bis(glutathionyl)spermine; Bis(glutathionyl)spermine disulfide; Aminopropylcadaverine; Glutathionylaminopropylcadaverine; Homotrypanothione; Homotrypanothione disulfide; Tryparedoxin; Tryparedoxin disulfide

This pathway is Glutathione metabolism - Coriobacterium glomerans.
KEGG pathway cgo00480
Class: Metabolism > Metabolism of other amino acids

Related pathways:
* Arginine biosynthesis; Alanine, aspartate and glutamate metabolism; Cysteine and methionine metabolism; Taurine and hypotaurine metabolism; Cyanoamino acid metabolism
